# RrC735_p6 targets

Organism: Raphanus raphanistrum
Source: PlantRegMap
Method: promoter scan with the factor's binding motif, no further support

Genes with the motif in their promoter (1210):
RrC590_p2, RrC22524_p1, RrC6564_p1, RrC344_p10, RrC14909_p1, RrC6869_p1, RrC1259_p5, RrC1332_p3, RrC347_p2, RrC12879_p1, RrC1249_p3, RrC618_p4, RrC449_p3, RrC511_p5, RrC7037_p2, RrC11683_p1, RrC4520_p2, RrC25298_p1, RrC32097_p1, RrC1011_p7, RrC20157_p1, RrC706_p6, RrC1561_p3, RrC872_p4, RrC1902_p4,
RrC7421_p3, RrC8198_p2, RrC9226_p2, RrC268_p6, RrC61_p6, RrC2535_p1, RrC180_p1, RrC2121_p3, RrC773_p3, RrC422_p2, RrC8498_p1, RrC2544_p3, RrC11754_p1, RrC6319_p2, RrC3372_p1, RrC9301_p1, RrC10949_p1, RrC85_p1, RrC27_p2, RrC5491_p1, RrC975_p1, RrC4032_p4, RrC30269_p1, RrC1758_p2, RrC3323_p1,
RrC922_p3, RrC12690_p2, RrC4479_p2, RrC7567_p2, RrC15700_p1, RrC480_p3, RrC5789_p1, RrC5380_p2, RrC4402_p1, RrC276_p3, RrC17472_p3, RrC10187_p2, RrC2300_p6, RrC7714_p1, RrC3180_p3, RrC10089_p1, RrC4561_p1, RrC2305_p3, RrC162_p8, RrC7510_p2, RrC304_p4, RrC229_p2, RrC7181_p1, RrC8767_p2, RrC9005_p1,
RrC5299_p2, RrC6068_p1, RrC606_p4, RrC1956_p1, RrC1403_p1, RrC3561_p2, RrC3231_p4, RrC3344_p1, RrC4050_p3, RrC1957_p3, RrC3984_p4, RrC7686_p2, RrC10746_p3, RrC9142_p2, RrC7818_p1, RrC3816_p1, RrC4041_p1, RrC834_p2, RrC3254_p3, RrC13017_p2, RrC1625_p1, RrC2828_p2, RrC7593_p2, RrC23401_p1, RrC15860_p1,
RrC472_p3, RrC1191_p2, RrC12458_p1, RrC4834_p1, RrC5864_p1, RrC48_p12, RrC3680_p1, RrC296_p1, RrC824_p4, RrC12367_p1, RrC21807_p1, RrC6439_p4, RrC661_p1, RrC12116_p2, RrC10480_p1, RrC249_p8, RrC1088_p5, RrC16180_p1, RrC23610_p1, RrC7928_p2, RrC15977_p1, RrC5817_p1, RrC9884_p1, RrC10979_p1, RrC591_p2,
RrC27933_p1, RrC592_p2, RrC4005_p1, RrC4868_p1, RrC3939_p1, RrC3888_p4, RrC21455_p1, RrC786_p4, RrC1941_p2, RrC228_p11, RrC1413_p3, RrC840_p6, RrC4304_p3, RrC8111_p1, RrC10539_p1, RrC3888_p1, RrC1060_p6, RrC1200_p3, RrC296_p7, RrC5041_p1, RrC20517_p1, RrC6129_p2, RrC13219_p1, RrC12789_p1, RrC8160_p1,
RrC403_p3, RrC394_p2, RrC16907_p2, RrC10662_p1, RrC499_p6, RrC1603_p2, RrC3439_p1, RrC1061_p3, RrC21404_p1, RrC8524_p2, RrC2297_p2, RrC822_p3, RrC8351_p2, RrC968_p1, RrC6839_p1, RrC2657_p1, RrC4541_p1, RrC6135_p2, RrC104_p9, RrC1690_p4, RrC2119_p2, RrC10831_p2, RrC912_p4, RrC4716_p2, RrC10623_p1,
RrC5423_p2, RrC1464_p4, RrC7486_p1, RrC9150_p1, RrC12981_p1, RrC16518_p1, RrC35815_p1, RrC2573_p1, RrC11199_p1, RrC4236_p1, RrC7324_p3, RrC5988_p3, RrC1520_p3, RrC7913_p1, RrC7365_p2, RrC7202_p2, RrC3407_p2, RrC14853_p2, RrC1143_p4, RrC472_p4, RrC1195_p4, RrC11363_p1, RrC10096_p3, RrC19903_p1, RrC22489_p1,
RrC1155_p2, RrC5371_p1, RrC13308_p1, RrC8591_p1, RrC10019_p1, RrC15328_p1, RrC16488_p1, RrC992_p6, RrC1231_p4, RrC726_p2, RrC3156_p1, RrC3738_p2, RrC976_p3, RrC12893_p1, RrC4295_p3, RrC64_p10, RrC1859_p6, RrC1568_p3, RrC14964_p1, RrC2465_p2, RrC1317_p1, RrC2762_p2, RrC357_p4, RrC630_p4, RrC7533_p2,
RrC14653_p1, RrC8663_p3, RrC1178_p2, RrC672_p1, RrC867_p9, RrC2293_p3, RrC13934_p2, RrC14402_p1, RrC4958_p1, RrC656_p1, RrC15083_p1, RrC125_p3, RrC2811_p6, RrC4375_p3, RrC10246_p2, RrC320_p2, RrC3982_p1, RrC15189_p1, RrC2433_p6, RrC1267_p8, RrC9529_p3, RrC9327_p1, RrC1105_p3, RrC4044_p2, RrC6403_p2,
RrC328_p8, RrC16587_p1, RrC1706_p3, RrC6385_p1, RrC9028_p1, RrC748_p1, RrC4344_p2, RrC1575_p6, RrC1293_p4, RrC179_p6, RrC1058_p1, RrC1190_p2, RrC21279_p1, RrC682_p1, RrC24709_p1, RrC4768_p3, RrC3245_p4, RrC5087_p1, RrC776_p5, RrC1293_p2, RrC10306_p2, RrC291_p6, RrC518_p5, RrC16_p12, RrC5060_p1,
RrC1008_p5, RrC11179_p1, RrC4993_p2, RrC4695_p1, RrC5204_p1, RrC160_p1, RrC14188_p1, RrC10225_p1, RrC11669_p1, RrC2104_p4, RrC1200_p4, RrC1071_p4, RrC382_p7, RrC365_p13, RrC1117_p3, RrC49658_p1, RrC4456_p1, RrC874_p5, RrC21633_p1, RrC742_p4, RrC38182_p1, RrC21131_p1, RrC1127_p4, RrC1275_p2, RrC15252_p1,
RrC6457_p1, RrC4126_p2, RrC797_p1, RrC5993_p2, RrC3944_p2, RrC484_p9, RrC22534_p1, RrC4995_p1, RrC1165_p3, RrC1034_p5, RrC5060_p3, RrC7647_p1, RrC4272_p2, RrC67_p10, RrC628_p8, RrC17177_p1, RrC9675_p1, RrC558_p3, RrC1913_p3, RrC4032_p1, RrC48_p16, RrC11938_p1, RrC9753_p1, RrC675_p7, RrC6819_p2,
RrC282_p7, RrC19535_p1, RrC5925_p4, RrC11155_p1, RrC1531_p3, RrC4995_p2, RrC768_p5, RrC11947_p2, RrC823_p11, RrC2397_p5, RrC5275_p2, RrC436_p7, RrC5065_p2, RrC6778_p2, RrC10026_p1, RrC6126_p1, RrC8501_p1, RrC26331_p1, RrC1677_p4, RrC13543_p2, RrC12_p15, RrC1621_p1, RrC1225_p8, RrC14459_p1, RrC4724_p4,
RrC7948_p2, RrC928_p1, RrC2095_p5, RrC1841_p1, RrC17440_p1, RrC3459_p1, RrC3458_p2, RrC1454_p5, RrC10890_p1, RrC1473_p5, RrC204_p1, RrC16587_p2, RrC3152_p1, RrC1525_p4, RrC1419_p4, RrC173_p10, RrC210_p9, RrC9510_p2, RrC31_p2, RrC300_p4, RrC4226_p3, RrC974_p1, RrC2306_p2, RrC8422_p1, RrC3982_p3,
RrC3707_p2, RrC4706_p3, RrC4447_p1, RrC4101_p1, RrC106_p10, RrC3482_p1, RrC10936_p1, RrC8077_p3, RrC390_p7, RrC7198_p1, RrC11146_p2, RrC14152_p1, RrC1424_p5, RrC2170_p3, RrC12154_p1, RrC1442_p2, RrC9081_p1, RrC404_p3, RrC14081_p1, RrC6988_p1, RrC21565_p1, RrC8563_p1, RrC3245_p2, RrC262_p5, RrC44414_p1,
RrC16519_p1, RrC20119_p1, RrC14631_p1, RrC71_p9, RrC30_p9, RrC9987_p1, RrC708_p1, RrC51078_p1, RrC3245_p3, RrC12757_p2, RrC1203_p1, RrC98_p7, RrC7812_p1, RrC769_p2, RrC9509_p2, RrC9382_p2, RrC5408_p3, RrC7577_p4, RrC529_p8, RrC10_p1, RrC11795_p1, RrC85_p8, RrC35996_p1, RrC3883_p2, RrC3152_p2,
RrC5643_p1, RrC5178_p4, RrC254_p1, RrC12242_p1, RrC4256_p1, RrC13608_p1, RrC1924_p1, RrC4321_p3, RrC2094_p2, RrC6260_p3, RrC1630_p2, RrC838_p2, RrC11577_p1, RrC18057_p1, RrC46_p7, RrC3998_p1, RrC13746_p1, RrC1981_p5, RrC10014_p1, RrC2461_p3, RrC2354_p1, RrC3058_p6, RrC1023_p5, RrC6318_p3, RrC6640_p1,
RrC4143_p1, RrC16192_p1, RrC789_p5, RrC5805_p1, RrC4234_p1, RrC2993_p2, RrC2771_p2, RrC10943_p1, RrC7498_p2, RrC5584_p2, RrC2287_p1, RrC17192_p1, RrC1958_p1, RrC2044_p2, RrC413_p9, RrC285_p3, RrC15127_p1, RrC76_p10, RrC1538_p3, RrC10_p7, RrC3112_p1, RrC1110_p3, RrC7425_p3, RrC265_p5, RrC486_p4,
RrC621_p5, RrC3586_p5, RrC2610_p1, RrC82_p13, RrC9542_p1, RrC1066_p4, RrC3522_p2, RrC16356_p1, RrC4750_p2, RrC6098_p2, RrC9352_p1, RrC20702_p1, RrC1852_p4, RrC17286_p1, RrC3987_p2, RrC24232_p2, RrC4789_p1, RrC155_p2, RrC12402_p1, RrC4423_p2, RrC1695_p1, RrC63_p11, RrC2649_p1, RrC720_p1, RrC2911_p1,
RrC12966_p1, RrC6462_p2, RrC645_p6, RrC18583_p1, RrC11413_p1, RrC11122_p1, RrC5805_p2, RrC929_p1, RrC1020_p2, RrC14668_p1, RrC2712_p3, RrC8406_p3, RrC4171_p1, RrC4767_p2, RrC767_p3, RrC3674_p1, RrC8316_p1, RrC8378_p1, RrC2629_p4, RrC13154_p2, RrC4662_p2, RrC2381_p2, RrC210_p8, RrC11024_p2, RrC11089_p1,
RrC39803_p1, RrC1318_p3, RrC6664_p2, RrC8124_p2, RrC370_p2, RrC15232_p1, RrC512_p4, RrC94_p5, RrC1177_p3, RrC15402_p2, RrC27198_p1, RrC574_p4, RrC3509_p2, RrC1038_p4, RrC102_p4, RrC4447_p4, RrC21948_p1, RrC13509_p3, RrC11023_p2, RrC2121_p2, RrC19992_p1, RrC12402_p2, RrC33849_p1, RrC394_p1, RrC726_p5,
RrC10270_p2, RrC5971_p2, RrC217_p8, RrC2209_p4, RrC4247_p1, RrC1476_p3, RrC18884_p1, RrC3794_p2, RrC4789_p2, RrC6128_p2, RrC6245_p2, RrC21148_p1, RrC5775_p1, RrC9224_p1, RrC420_p5, RrC9314_p2, RrC1871_p4, RrC5475_p4, RrC3798_p1, RrC14130_p1, RrC1484_p1, RrC8727_p1, RrC10285_p1, RrC7500_p2, RrC5461_p1,
RrC11354_p1, RrC489_p2, RrC120_p7, RrC32_p2, RrC6583_p3, RrC7995_p1, RrC11999_p1, RrC5716_p2, RrC11490_p1, RrC2942_p3, RrC1084_p3, RrC1277_p1, RrC4583_p3, RrC6146_p3, RrC17508_p2, RrC1063_p2, RrC5405_p2, RrC25244_p1, RrC10126_p1, RrC15178_p1, RrC2969_p2, RrC4986_p1, RrC10829_p1, RrC33_p5, RrC16452_p1,
RrC6471_p1, RrC2759_p1, RrC5323_p3, RrC3616_p3, RrC16732_p1, RrC974_p4, RrC195_p4, RrC2368_p2, RrC1854_p3, RrC10657_p1, RrC792_p8, RrC3142_p4, RrC2185_p4, RrC597_p6, RrC2321_p3, RrC21842_p1, RrC71_p10, RrC355_p2, RrC25182_p1, RrC3514_p1, RrC912_p5, RrC5200_p2, RrC1589_p3, RrC4336_p2, RrC14406_p1,
RrC11600_p2, RrC4955_p1, RrC3826_p4, RrC6260_p1, RrC611_p6, RrC24029_p1, RrC2302_p1, RrC2366_p3, RrC3535_p1, RrC3500_p3, RrC8286_p2, RrC4538_p3, RrC13346_p1, RrC6292_p1, RrC6131_p1, RrC12298_p2, RrC3843_p1, RrC2137_p4, RrC767_p2, RrC6352_p1, RrC1580_p3, RrC195_p1, RrC30_p6, RrC1257_p1, RrC4700_p2,
RrC387_p3, RrC2972_p5, RrC746_p3, RrC26337_p1, RrC873_p6, RrC501_p5, RrC3517_p2, RrC8074_p2, RrC11751_p1, RrC5185_p1, RrC7465_p2, RrC1270_p4, RrC786_p5, RrC12473_p1, RrC5646_p1, RrC4723_p2, RrC4133_p3, RrC12665_p1, RrC14749_p1, RrC16414_p2, RrC4233_p4, RrC14938_p1, RrC6926_p2, RrC992_p2, RrC744_p3,
RrC956_p2, RrC1965_p2, RrC1902_p3, RrC1826_p2, RrC314_p3, RrC3918_p1, RrC169_p9, RrC1260_p4, RrC235_p9, RrC12859_p1, RrC2249_p2, RrC1227_p4, RrC24900_p2, RrC80_p13, RrC321_p3, RrC6820_p3, RrC9537_p1, RrC1567_p2, RrC12045_p1, RrC4634_p1, RrC22568_p1, RrC744_p1, RrC12527_p1, RrC1360_p2, RrC902_p1,
RrC15818_p1, RrC46542_p1, RrC409_p1, RrC15743_p2, RrC541_p4, RrC595_p5, RrC5622_p2, RrC2293_p2, RrC706_p5, RrC3110_p1, RrC30195_p1, RrC8309_p2, RrC12023_p1, RrC3325_p2, RrC2421_p3, RrC5864_p2, RrC7120_p2, RrC6606_p2, RrC106_p1, RrC887_p1, RrC3058_p1, RrC4790_p2, RrC291_p7, RrC18180_p1, RrC4283_p3,
RrC6785_p1, RrC21265_p1, RrC21465_p1, RrC5404_p1, RrC5351_p1, RrC11216_p2, RrC2540_p1, RrC19325_p1, RrC11417_p1, RrC1520_p4, RrC828_p6, RrC12223_p1, RrC17964_p1, RrC5262_p2, RrC1470_p1, RrC6210_p2, RrC890_p3, RrC4262_p1, RrC540_p2, RrC518_p4, RrC4416_p3, RrC2544_p1, RrC944_p8, RrC8374_p1, RrC1210_p4,
RrC8224_p1, RrC6058_p1, RrC1145_p7, RrC4289_p4, RrC3703_p3, RrC4786_p2, RrC2959_p2, RrC836_p5, RrC5047_p2, RrC1472_p2, RrC3067_p1, RrC1520_p2, RrC841_p2, RrC24910_p1, RrC1121_p6, RrC10229_p2, RrC2863_p1, RrC20274_p1, RrC7483_p1, RrC2090_p4, RrC11141_p2, RrC15374_p1, RrC19941_p1, RrC409_p2, RrC3886_p4,
RrC26095_p1, RrC4070_p1, RrC205_p9, RrC43664_p1, RrC34110_p1, RrC18809_p1, RrC15487_p1, RrC1433_p6, RrC10367_p1, RrC5386_p2, RrC21214_p1, RrC1436_p3, RrC8216_p2, RrC567_p3, RrC5843_p3, RrC401_p5, RrC6068_p2, RrC9156_p2, RrC14_p14, RrC7670_p2, RrC10462_p2, RrC1127_p3, RrC7751_p1, RrC18375_p1, RrC2907_p2,
RrC8776_p1, RrC15777_p1, RrC25300_p1, RrC24751_p1, RrC5699_p2, RrC12579_p1, RrC3286_p2, RrC11386_p1, RrC593_p3, RrC17749_p2, RrC4435_p1, RrC5362_p2, RrC2854_p4, RrC319_p3, RrC7905_p1, RrC11153_p1, RrC3896_p2, RrC26733_p1, RrC5544_p2, RrC4953_p2, RrC9111_p1, RrC7558_p2, RrC3068_p2, RrC580_p5, RrC603_p4,
RrC102_p12, RrC420_p4, RrC2850_p2, RrC944_p4, RrC2959_p1, RrC5_p12, RrC3415_p4, RrC452_p5, RrC161_p6, RrC8672_p1, RrC127_p1, RrC227_p10, RrC13234_p2, RrC6947_p1, RrC7832_p1, RrC6379_p2, RrC10755_p1, RrC14465_p1, RrC19499_p1, RrC17714_p1, RrC6141_p1, RrC563_p4, RrC2471_p6, RrC15325_p1, RrC7217_p2,
RrC166_p7, RrC558_p4, RrC2717_p1, RrC246_p6, RrC2929_p2, RrC10761_p2, RrC2793_p3, RrC2521_p1, RrC797_p5, RrC224_p1, RrC1078_p7, RrC2409_p4, RrC353_p8, RrC2999_p1, RrC1731_p1, RrC3_p2, RrC639_p2, RrC277_p2, RrC12430_p1, RrC6122_p1, RrC1811_p5, RrC1082_p2, RrC7633_p1, RrC337_p1, RrC1023_p4,
RrC3693_p2, RrC90_p6, RrC22989_p1, RrC7564_p2, RrC25326_p2, RrC4872_p2, RrC1968_p5, RrC5679_p1, RrC4_p20, RrC346_p3, RrC840_p3, RrC391_p6, RrC7450_p1, RrC1512_p3, RrC20050_p1, RrC9405_p1, RrC12824_p1, RrC132_p1, RrC6948_p2, RrC16769_p1, RrC2875_p2, RrC7592_p3, RrC11318_p1, RrC32091_p1, RrC4528_p2,
RrC16238_p1, RrC4222_p2, RrC19481_p1, RrC13149_p2, RrC1298_p3, RrC9051_p2, RrC5_p8, RrC3124_p2, RrC5263_p2, RrC360_p1, RrC42105_p1, RrC4901_p1, RrC3975_p1, RrC14146_p1, RrC5358_p3, RrC1553_p6, RrC14_p11, RrC3102_p2, RrC1552_p5, RrC2929_p5, RrC4447_p5, RrC222_p5, RrC85_p9, RrC3470_p1, RrC4283_p4,
RrC1627_p4, RrC74_p2, RrC4326_p2, RrC6638_p2, RrC9607_p2, RrC7355_p2, RrC23466_p1, RrC5941_p3, RrC22305_p1, RrC1049_p2, RrC1377_p5, RrC11223_p1, RrC568_p8, RrC252_p5, RrC1167_p2, RrC5112_p1, RrC3415_p1, RrC8979_p2, RrC10279_p1, RrC1299_p1, RrC413_p6, RrC34165_p1, RrC588_p3, RrC303_p7, RrC15950_p1,
RrC5206_p1, RrC1056_p5, RrC23069_p1, RrC22238_p1, RrC21730_p1, RrC15470_p1, RrC3693_p1, RrC16258_p1, RrC2209_p1, RrC378_p5, RrC644_p7, RrC13484_p1, RrC295_p5, RrC4998_p3, RrC3695_p3, RrC345_p11, RrC399_p2, RrC4887_p1, RrC17432_p1, RrC102_p2, RrC4799_p3, RrC77_p12, RrC620_p6, RrC2884_p4, RrC206_p6,
RrC190_p5, RrC19013_p1, RrC13907_p2, RrC11231_p1, RrC5050_p1, RrC6583_p4, RrC6211_p1, RrC4204_p1, RrC19416_p1, RrC8105_p1, RrC1212_p2, RrC4_p11, RrC7192_p2, RrC1116_p4, RrC7000_p1, RrC11430_p1, RrC14893_p1, RrC197_p1, RrC6314_p2, RrC8950_p1, RrC322_p8, RrC2471_p5, RrC8090_p1, RrC14021_p1, RrC718_p2,
RrC4161_p2, RrC111_p2, RrC6652_p2, RrC16263_p1, RrC7326_p1, RrC13467_p1, RrC478_p5, RrC6933_p3, RrC48_p13, RrC178_p6, RrC14836_p1, RrC7400_p1, RrC11039_p2, RrC4747_p1, RrC9029_p1, RrC13929_p1, RrC16810_p1, RrC23_p16, RrC10937_p1, RrC2721_p2, RrC1667_p2, RrC1252_p3, RrC2364_p1, RrC32961_p1, RrC1112_p4,
RrC4252_p2, RrC1784_p2, RrC7463_p5, RrC1318_p2, RrC13420_p1, RrC494_p7, RrC36916_p1, RrC887_p2, RrC43951_p1, RrC18462_p1, RrC20_p8, RrC388_p9, RrC5430_p2, RrC2449_p2, RrC726_p1, RrC32_p15, RrC22675_p2, RrC1743_p3, RrC5696_p1, RrC37_p10, RrC15128_p1, RrC776_p2, RrC14168_p2, RrC23296_p1, RrC40266_p1,
RrC19834_p1, RrC29_p10, RrC1328_p4, RrC98_p6, RrC7005_p1, RrC4925_p2, RrC620_p5, RrC1080_p2, RrC10_p4, RrC339_p4, RrC2853_p1, RrC12452_p1, RrC420_p3, RrC2157_p2, RrC1800_p4, RrC4294_p1, RrC3674_p3, RrC652_p1, RrC1981_p2, RrC507_p2, RrC2679_p1, RrC1937_p4, RrC9175_p1, RrC3886_p1, RrC4119_p2,
RrC5473_p3, RrC2300_p4, RrC1545_p4, RrC405_p7, RrC31222_p1, RrC22873_p1, RrC2532_p4, RrC3088_p1, RrC7895_p1, RrC5341_p3, RrC1947_p2, RrC8736_p1, RrC5998_p1, RrC7816_p1, RrC18008_p1, RrC4470_p3, RrC30427_p1, RrC21688_p1, RrC152_p8, RrC1130_p3, RrC22627_p1, RrC7782_p1, RrC6074_p4, RrC10047_p1, RrC735_p6,
RrC13082_p1, RrC10376_p3, RrC282_p6, RrC14051_p1, RrC115_p5, RrC10142_p1, RrC16924_p1, RrC10921_p1, RrC798_p1, RrC34_p5, RrC213_p6, RrC19095_p1, RrC196_p1, RrC21224_p1, RrC3242_p2, RrC4606_p2, RrC10176_p1, RrC46825_p1, RrC4849_p1, RrC3277_p1, RrC8923_p2, RrC6356_p2, RrC2333_p3, RrC4965_p2, RrC833_p5,
RrC1064_p4, RrC3238_p1, RrC7750_p2, RrC6673_p1, RrC5223_p1, RrC22178_p1, RrC718_p3, RrC595_p2, RrC1034_p6, RrC8034_p2, RrC7384_p1, RrC3435_p1, RrC382_p6, RrC3255_p4, RrC317_p7, RrC11899_p1, RrC10834_p1, RrC9608_p1, RrC617_p3, RrC371_p7, RrC283_p5, RrC1574_p2, RrC10907_p1, RrC6280_p1, RrC4835_p3,
RrC7036_p1, RrC10538_p1, RrC10922_p1, RrC2893_p4, RrC1919_p4, RrC1133_p2, RrC231_p10, RrC19407_p1, RrC6808_p1, RrC1113_p5, RrC2691_p3, RrC2759_p2, RrC19971_p1, RrC292_p7, RrC23434_p1, RrC1067_p10, RrC7631_p1, RrC2170_p1, RrC2724_p1, RrC2560_p2, RrC4334_p3, RrC1454_p6, RrC982_p5, RrC867_p6, RrC27727_p1,
RrC819_p2, RrC1806_p4, RrC11668_p2, RrC3673_p2, RrC638_p2, RrC22192_p1, RrC1692_p1, RrC507_p1, RrC4083_p2, RrC2080_p5, RrC5730_p1, RrC2104_p3, RrC13566_p1, RrC3610_p1, RrC2972_p4, RrC32_p16, RrC1243_p4, RrC1831_p1, RrC18355_p2, RrC63_p14, RrC19435_p2, RrC38771_p1, RrC397_p9, RrC2253_p2, RrC1141_p2,
RrC7979_p1, RrC4356_p2, RrC3701_p1, RrC1426_p3, RrC651_p4, RrC6595_p2, RrC882_p1, RrC25780_p1, RrC3214_p4, RrC5859_p1
